Pathway: Nitrogen metabolism - Zerene cesonia (dogface butterfly)
KEGG pathway zce00910
Organism: Zerene cesonia (dogface butterfly) (Eukaryotes > Animals > Insects > Lepidoptera)
Genes are placed on KEGG's reference pathway by orthology. The organism may not use every step.
Class: Metabolism > Energy metabolism

Reactions:
Ammonia => L-Glutamine. ATP + L-Glutamate + Ammonia <=> ADP + Orthophosphate + L-Glutamine (R00253, EC 6.3.1.2). Catalysed by glutamine synthetase: 119831417, 119834828, 119834829, 119835457, 119835626.
L-Glutamate <=> Ammonia. L-Glutamate + NAD+ + H2O <=> 2-Oxoglutarate + Ammonia + NADH + H+ (R00243, EC 1.4.1.3). Catalysed by glutamate dehydrogenase (NAD(P)+): Gdh (119836447), 119838957.
L-Glutamate <=> Ammonia. L-Glutamate + NADP+ + H2O <=> 2-Oxoglutarate + Ammonia + NADPH + H+ (R00248, EC 1.4.1.3). Catalysed by glutamate dehydrogenase (NAD(P)+): Gdh, 119838957.
L-Glutamine => L-Glutamate. 2 L-Glutamate + NAD+ <=> L-Glutamine + 2-Oxoglutarate + NADH + H+ (R00093, EC 1.4.1.14). Catalysed by glutamate synthase (NADH): Gogat (119831402).
CO2 => HCO3-. HCO3- + H+ <=> CO2 + H2O (R10092, EC 4.2.1.1). Catalysed by carbonic anhydrase: CAH1 (119829460), 119838335, CAH9 (119838379), CAH3 (119840432), 119840605, 119840607; carbonic anhydrase: CAHbeta (119830271).
